Galactose metabolism in Streptomyces populi

Class: Carbohydrate metabolism. Proteins placed by automatic annotation (unreviewed entries).

Member: galactokinase (EC 2.7.1.6). Genes: galK (CW362_34475, A0A2I0SF52)
  alpha-D-galactose + ATP = alpha-D-galactose 1-phosphate + ADP + H(+) [RHEA:13553]
Member: UDP-glucose--hexose-1-phosphate uridylyltransferase (EC 2.7.7.12). Genes: galT (CW362_34465, A0A2I0SF31)
  alpha-D-galactose 1-phosphate + UDP-alpha-D-glucose = alpha-D-glucose 1-phosphate + UDP-alpha-D-galactose [RHEA:13989]
Member: UDP-glucose 4-epimerase (EC 5.1.3.2). Genes: galE (CW362_34470, A0A2I0SF43), galE (CW362_12905, A0A2I0SRX1), galE (CW362_12380, A0A2I0SS16), galE (CW362_10010, A0A2I0ST18)
  UDP-alpha-D-glucose = UDP-alpha-D-galactose [RHEA:22168]
